Protein pupylation in Mycolicibacterium aurum

Class: Protein modification. Proteins placed by automatic annotation (unreviewed entries).

Other members. Genes: pafA (NCTC10437_03321, A0A3S4VPU0)
